Selenocompound metabolism - Allobosea vestrisii
KEGG pathway bves00450
Organism: Allobosea vestrisii (Prokaryotes > Bacteria > Alphaproteobacteria > Allobosea)
The steps and any description are KEGG's general ones. This genome's genes are matched to them by orthology.
Class: Metabolism > Metabolism of other amino acids

## Reactions
- L-Selenocysteine => L-Alanine + Hydrogen selenide. L-Selenocysteine + Reduced acceptor <=> Hydrogen selenide + L-Alanine + Acceptor (R03599, EC 4.4.1.16). Catalysed by cysteine desulfurase / selenocysteine lyase: QO058_02105.
- Selenate => Adenylyl selenate. ATP + Selenate <=> Diphosphate + Adenylyl selenate (R04929, EC 2.7.7.4). Catalysed by sulfate adenylyltransferase subunit 1: cysN (QO058_00590); sulfate adenylyltransferase subunit 2: cysD (QO058_00585).
- L-Selenocysteine => L-Selenocystathionine. O-Phosphorylhomoserine + L-Selenocysteine <=> L-Selenocystathionine + Orthophosphate (R04944, EC 2.5.1.48). Catalysed by cystathionine gamma-synthase: QO058_08685.
- L-Selenocystathionine => Selenohomocysteine. L-Selenocystathionine + H2O <=> Selenohomocysteine + Ammonia + Pyruvate (R04941, EC 4.4.1.13). Catalysed by cysteine-S-conjugate beta-lyase: metC (QO058_06275), QO058_06855, metC (QO058_28560); cysteine-S-conjugate beta-lyase: QO058_23765.
- Selenohomocysteine => L-Selenomethionine. Selenohomocysteine + 5-Methyltetrahydropteroyltri-L-glutamate <=> L-Selenomethionine + Tetrahydropteroyltri-L-glutamate (R09365, EC 2.1.1.13). Catalysed by 5-methyltetrahydrofolate--homocysteine methyltransferase: metH (QO058_06045).
- L-Selenomethionine => Methaneselenol. L-Selenomethionine + H2O <=> Methaneselenol + Ammonia + 2-Oxobutanoate (R04770, EC 4.4.1.11). Catalysed by methionine-gamma-lyase: QO058_25195, QO058_29210.
- L-Selenomethionine => Selenomethionyl-tRNA(Met). ATP + L-Selenomethionine + tRNA(Met) <=> AMP + Diphosphate + Selenomethionyl-tRNA(Met) (R04773, EC 6.1.1.10). Catalysed by methionyl-tRNA synthetase: metG (QO058_01620).
- L-Selenocysteine => L-Selenocystathionine. O-Succinyl-L-homoserine + L-Selenocysteine <=> L-Selenocystathionine + Succinate (R04946, EC 2.5.1.48). Catalysed by cystathionine gamma-synthase: QO058_08685.
- Selenite => Hydrogen selenide. Hydrogen selenide + 3 NADP+ + 3 H2O <=> Selenite + 3 NADPH + 5 H+ (R03596, EC 1.8.1.9). Catalysed by thioredoxin reductase (NADPH): QO058_05125, trxB (QO058_06615), QO058_14200, QO058_14705.
- Methylselenic acid => Methaneselenol. 2 NADPH + 2 H+ + Methylselenic acid <=> 2 NADP+ + 2 H2O + Methaneselenol (R09372, EC 1.8.1.9). Catalysed by thioredoxin reductase (NADPH): QO058_05125, trxB, QO058_14200, QO058_14705.
